A KEGG organism pathway
Organism: eko
Derived from the reference map by orthology, which does not show that the pathway is active here.

Reactions
2-Hydroxy-2,4-pentadienoate => 4-Hydroxy-2-oxopentanoate. 2-Hydroxy-2,4-pentadienoate + H2O <=> 4-Hydroxy-2-oxopentanoate (R02601, EC 4.2.1.80). Catalysed by 2-keto-4-pentenoate hydratase: EKO11_3492.
4-Hydroxy-2-oxopentanoate => Acetaldehyde + Pyruvate. Acetaldehyde + Pyruvate <=> 4-Hydroxy-2-oxopentanoate (R00750, EC 4.1.3.39). Catalysed by 4-hydroxy 2-oxovalerate aldolase: EKO11_3490.
Acetaldehyde <=> Acetyl-CoA. Acetaldehyde + CoA + NAD+ <=> Acetyl-CoA + NADH + H+ (R00228, EC 1.2.1.10). Catalysed by acetaldehyde dehydrogenase: EKO11_3491.
2-Hydroxymuconate <=> gamma-Oxalocrotonate (R03966, EC 5.3.2.6). Catalysed by 4-oxalocrotonate tautomerase: EKO11_2359.
3-Oxoadipyl-CoA => Succinyl-CoA + Acetyl-CoA. Succinyl-CoA + Acetyl-CoA <=> CoA + 3-Oxoadipyl-CoA (R00829, EC 2.3.1.16). Catalysed by acetyl-CoA acyltransferase: EKO11_1424, EKO11_4514.
3-Hydroxypimeloyl-CoA => 3-Oxopimeloyl-CoA. 3-Hydroxypimeloyl-CoA + NAD+ <=> 3-Oxopimeloyl-CoA + NADH + H+ (R05305, EC 1.1.1.35). Catalysed by 3-hydroxyacyl-CoA dehydrogenase / enoyl-CoA hydratase / 3-hydroxybutyryl-CoA epimerase: EKO11_1425; 3-hydroxyacyl-CoA dehydrogenase / enoyl-CoA hydratase / 3-hydroxybutyryl-CoA epimerase / enoyl-CoA isomerase: EKO11_4513.
3-Oxopimeloyl-CoA => Glutaryl-CoA. 3-Oxopimeloyl-CoA + CoA <=> Glutaryl-CoA + Acetyl-CoA (R05586, EC 2.3.1.16). Catalysed by acetyl-CoA acyltransferase: EKO11_1424, EKO11_4514.
Crotonoyl-CoA => (S)-3-Hydroxybutanoyl-CoA. (S)-3-Hydroxybutanoyl-CoA <=> Crotonoyl-CoA + H2O (R03026, EC 4.2.1.17). Catalysed by enoyl-CoA hydratase: EKO11_2420; 3-hydroxyacyl-CoA dehydrogenase / enoyl-CoA hydratase / 3-hydroxybutyryl-CoA epimerase: EKO11_1425; 3-hydroxyacyl-CoA dehydrogenase / enoyl-CoA hydratase / 3-hydroxybutyryl-CoA epimerase / enoyl-CoA isomerase: EKO11_4513.
(S)-3-Hydroxybutanoyl-CoA => Acetoacetyl-CoA. (S)-3-Hydroxybutanoyl-CoA + NADP+ <=> Acetoacetyl-CoA + NADPH + H+ (R01976, EC 1.1.1.157). Catalysed by 3-hydroxybutyryl-CoA dehydrogenase: EKO11_2418.
Acetoacetyl-CoA => Acetyl-CoA. 2 Acetyl-CoA <=> CoA + Acetoacetyl-CoA (R00238, EC 2.3.1.16, 2.3.1.9). Catalysed by acetyl-CoA C-acetyltransferase: EKO11_0896; acetyl-CoA acyltransferase: EKO11_1424, EKO11_4514.

The pathway described above: Benzoate degradation - eko
KEGG pathway eko00362
Class: Metabolism > Xenobiotics biodegradation and metabolism
